EMBL GEMs Acinetobacter apis ANC 5114: Transport, Inner Membrane
Organism: Acinetobacter apis ANC 5114
147 reactions and 56 genes.
The model file names no subsystems; reactions are grouped by the subsystem or pathway that their identifiers have in BiGG, VMH, KEGG or MetaCyc, so a group may be only a fragment of its pathway.

- 2-Acyl-sn-glycero-3-phosphoethanolamine (n-C12:0) [periplasm] → 2-Acyl-sn-glycero-3-phosphoethanolamine (n-C12:0) [cytosol]. 2-Acyl-sn-glycero-3-phosphoethanolamine (n-C12:0) transporter via facilitated diffusion (periplasm), no gene assigned.
- 2-Acyl-sn-glycero-3-phosphoethanolamine (n-C14:0) [periplasm] → 2-Acyl-sn-glycero-3-phosphoethanolamine (n-C14:0) [cytosol]. 2-Acyl-sn-glycero-3-phosphoethanolamine (n-C14:0) transporter via facilitated diffusion (periplasm), no gene assigned.
- 2-Acyl-sn-glycero-3-phosphoethanolamine (n-C14:1) [periplasm] → 2-Acyl-sn-glycero-3-phosphoethanolamine (n-C14:1) [cytosol]. 2-Acyl-sn-glycero-3-phosphoethanolamine (n-C14:1) transporter via facilitated diffusion (periplasm), no gene assigned.
- 2-Acyl-sn-glycero-3-phosphoethanolamine (n-C16:0) [periplasm] → 2-Acyl-sn-glycero-3-phosphoethanolamine (n-C16:0) [cytosol]. 2-Acyl-sn-glycero-3-phosphoethanolamine (n-C16:0) transporter via facilitated diffusion (periplasm), no gene assigned.
- 2-Acyl-sn-glycero-3-phosphoethanolamine (n-C16:1) [periplasm] → 2-Acyl-sn-glycero-3-phosphoethanolamine (n-C16:1) [cytosol]. 2-Acyl-sn-glycero-3-phosphoethanolamine (n-C16:1) transporter via facilitated diffusion (periplasm), no gene assigned.
- 2-Acyl-sn-glycero-3-phosphoethanolamine (n-C18:0) [periplasm] → 2-Acyl-sn-glycero-3-phosphoethanolamine (n-C18:0) [cytosol]. 2-Acyl-sn-glycero-3-phosphoethanolamine (n-C18:0) transporter via facilitated diffusion (periplasm), no gene assigned.
- 2-Acyl-sn-glycero-3-phosphoethanolamine (n-C18:1) [periplasm] → 2-Acyl-sn-glycero-3-phosphoethanolamine (n-C18:1) [cytosol]. 2-Acyl-sn-glycero-3-phosphoethanolamine (n-C18:1) transporter via facilitated diffusion (periplasm), no gene assigned.
- 2-Acyl-sn-glycero-3-phosphoglycerol (n-C12:0) [periplasm] → 2-Acyl-sn-glycero-3-phosphoglycerol (n-C12:0) [cytosol]. 2-Acyl-sn-glycero-3-phosphoglycerol (n-C12:0) transporter via facilitated diffusion (periplasm), no gene assigned.
- 2-Acyl-sn-glycero-3-phosphoglycerol (n-C14:0) [periplasm] → 2-Acyl-sn-glycero-3-phosphoglycerol (n-C14:0) [cytosol]. 2-Acyl-sn-glycero-3-phosphoglycerol (n-C14:0) transporter via facilitated diffusion (periplasm), no gene assigned.
- 2-Acyl-sn-glycero-3-phosphoglycerol (n-C14:1) [periplasm] → 2-Acyl-sn-glycero-3-phosphoglycerol (n-C14:1) [cytosol]. 2-Acyl-sn-glycero-3-phosphoglycerol (n-C14:1) transporter via facilitated diffusion (periplasm), no gene assigned.
- 2-Acyl-sn-glycero-3-phosphoglycerol (n-C16:0) [periplasm] → 2-Acyl-sn-glycero-3-phosphoglycerol (n-C16:0) [cytosol]. 2-Acyl-sn-glycero-3-phosphoglycerol (n-C16:0) transporter via facilitated diffusion (periplasm), no gene assigned.
- 2-Acyl-sn-glycero-3-phosphoglycerol (n-C16:1) [periplasm] → 2-Acyl-sn-glycero-3-phosphoglycerol (n-C16:1) [cytosol]. 2-Acyl-sn-glycero-3-phosphoglycerol (n-C16:1) transporter via facilitated diffusion (periplasm), no gene assigned.
- 2-Acyl-sn-glycero-3-phosphoglycerol (n-C18:0) [periplasm] → 2-Acyl-sn-glycero-3-phosphoglycerol (n-C18:0) [cytosol]. 2-Acyl-sn-glycero-3-phosphoglycerol (n-C18:0) transporter via facilitated diffusion (periplasm), no gene assigned.
- 2-Acyl-sn-glycero-3-phosphoglycerol (n-C18:1) [periplasm] → 2-Acyl-sn-glycero-3-phosphoglycerol (n-C18:1) [cytosol]. 2-Acyl-sn-glycero-3-phosphoglycerol (n-C18:1) transporter via facilitated diffusion (periplasm), no gene assigned.
- H+ [periplasm] + 3-Oxoadipate [periplasm] ⇌ H+ [cytosol] + 3-Oxoadipate [cytosol]. 3OXOADPt LPAREN pp RPAREN, encoded by WP_088824099.1.
- H+ [periplasm] + 4-Hydroxyphenylacetate [periplasm] → H+ [cytosol] + 4-Hydroxyphenylacetate [cytosol]. 4 hydroxyphenylacetate transport in via proton symport periplasm, encoded by WP_088823665.1.
- 4-Aminobutanoate [periplasm] + H+ [periplasm] → 4-Aminobutanoate [cytosol] + H+ [cytosol]. 4-aminobutyrate transport in via proton symport (periplasm), encoded by WP_088822364.1.
- Acetate [periplasm] + H+ [periplasm] ⇌ Acetate [cytosol] + H+ [cytosol]. Acetate reversible transport via proton symport (periplasm), encoded by WP_088822655.1.
- Adenine [periplasm] + H+ [periplasm] ⇌ Adenine [cytosol] + H+ [cytosol]. Adenine transport via proton symport (reversible) (periplasm), encoded by WP_088822252.1 or WP_088822881.1.
- 2-Oxoglutarate [periplasm] + H+ [periplasm] ⇌ 2-Oxoglutarate [cytosol] + H+ [cytosol]. 2-oxoglutarate reversible transport via symport (periplasm), encoded by WP_088824099.1.
- ATP [cytosol] + H2O [cytosol] + D-Alanyl-D-alanine [periplasm] → ADP [cytosol] + D-Alanyl-D-alanine [cytosol] + H+ [cytosol] + Phosphate [cytosol]. D-alanyl-D-alanine (DalaDala) transport via ABC system (periplasm), no gene assigned.
- L-Alanine [periplasm] + H+ [periplasm] → L-Alanine [cytosol] + H+ [cytosol]. L-alanine transport in via proton symport (periplasm), encoded by WP_088822915.1.
- L-Asparagine [periplasm] + H+ [periplasm] ⇌ L-Asparagine [cytosol] + H+ [cytosol]. L-asparagine reversible transport via proton symport (periplasm), no gene assigned.
- Arsenite [cytosol] + Sodium [periplasm] → Sodium [cytosol] + Arsenite [periplasm]. Arsenite transporter via sodium antiport (periplasm), encoded by WP_088824183.1.
- ATP [cytosol] + H2O [cytosol] + L-Aspartate [periplasm] → ADP [cytosol] + L-Aspartate [cytosol] + H+ [cytosol] + Phosphate [cytosol]. L-aspartate transport via ABC system (periplasm) (EC 3.6.3.21), encoded by (WP_088822472.1 and WP_088822473.1 and WP_088822475.1 and WP_088822477.1) or (WP_088822472.1 and WP_088822473.1 and WP_088822477.1 and WP_088823261.1).
- L-Aspartate [periplasm] + 2 H+ [periplasm] → L-Aspartate [cytosol] + 2 H+ [cytosol]. Aspartate transport via proton symport (2 H) (periplasm), encoded by WP_088822655.1.
- L-Aspartate [periplasm] + H+ [periplasm] → L-Aspartate [cytosol] + H+ [cytosol]. L-aspartate transport in via proton symport (periplasm), encoded by WP_088824272.1.
- Beta-Alanine [periplasm] + H+ [periplasm] → Beta-Alanine [cytosol] + H+ [cytosol]. Beta-alanine transport in via proton symport (periplasm), encoded by WP_088822915.1.
- H+ [periplasm] + Butanol [periplasm] ⇌ H+ [cytosol] + Butanol [cytosol]. Butanol transport via proton symport (periplasm), no gene assigned.
- ATP [cytosol] + H2O [cytosol] + Butanesulfonate [periplasm] → ADP [cytosol] + Butanesulfonate [cytosol] + H+ [cytosol] + Phosphate [cytosol]. Butanesulfonate transport via ABC system (periplasm), encoded by (WP_088822378.1 and WP_088823536.1 and WP_088823537.1) or (WP_088822684.1 and WP_088822685.1 and WP_088822686.1) or (WP_088822897.1 and WP_088823536.1 and WP_088823537.1) or (WP_088823536.1 and WP_088823537.1 and WP_088823539.1).
- Butyrate (n-C4:0) [periplasm] + H+ [periplasm] ⇌ Butyrate (n-C4:0) [cytosol] + H+ [cytosol]. Butyrate transport via proton symport, reversible (periplasm), no gene assigned.
- H+ [periplasm] + Benzoate [periplasm] → H+ [cytosol] + Benzoate [cytosol]. Benzoate transport in via proton symport (periplasm), encoded by WP_088822655.1 or WP_088824167.1.
- ATP [cytosol] + H2O [cytosol] + Calcium [periplasm] → ADP [cytosol] + Calcium [cytosol] + H+ [cytosol] + Phosphate [cytosol]. Calcium transport via ABC system (periplasm) (EC 3.6.3.8), no gene assigned.
- Choline [periplasm] + H+ [periplasm] → Choline [cytosol] + H+ [cytosol]. Choline transport via proton symport (periplasm), encoded by WP_088822298.1.
- Citrate [periplasm] + H+ [periplasm] → Citrate [cytosol] + H+ [cytosol]. CITt kt, encoded by WP_088822901.1.
- CO2 [periplasm] ⇌ CO2 [cytosol]. CO2 transporter via diffusion (periplasm), spontaneous (no gene).
- L-Carnitine [periplasm] + H+ [periplasm] ⇌ L-Carnitine [cytosol] + H+ [cytosol]. L-carnitine outward transport (H+ antiport), encoded by WP_088822545.1.
- ATP [cytosol] + H2O [cytosol] + Chromate [periplasm] → ADP [cytosol] + H+ [cytosol] + Phosphate [cytosol] + Chromate [cytosol]. Chromate transport via ABC system (periplasm), encoded by WP_088822760.1 and WP_088822762.1 and WP_088822763.1 and WP_088822764.1.
- ATP [cytosol] + H2O [cytosol] + Crotonobetaine [periplasm] → ADP [cytosol] + Crotonobetaine [cytosol] + H+ [cytosol] + Phosphate [cytosol]. Crotonobetaine transport via ABC system (periplasm), no gene assigned.
- Crotonobetaine [periplasm] + H+ [periplasm] ⇌ Crotonobetaine [cytosol] + H+ [cytosol]. Cronobetaine outward transport (H+ antiport), encoded by WP_088822545.1.
- ATP [cytosol] + H2O [cytosol] + L-Cysteine [periplasm] → ADP [cytosol] + L-Cysteine [cytosol] + H+ [cytosol] + Phosphate [cytosol]. L-cysteine uptake via ABC system (periplasm) (EC 3.6.3.21), encoded by WP_088822389.1 and WP_088822390.1 and WP_088823263.1.
- D-Alanine [periplasm] + H+ [periplasm] → D-Alanine [cytosol] + H+ [cytosol]. D-alanine transport in via proton symport (periplasm), encoded by WP_088822915.1.
- H+ [periplasm] + D-Serine [periplasm] → H+ [cytosol] + D-Serine [cytosol]. D-serine transport in via proton symport (periplasm), encoded by WP_088822915.1.
- ATP [cytosol] + H2O [cytosol] + Ethanesulfonate [periplasm] → ADP [cytosol] + Ethanesulfonate [cytosol] + H+ [cytosol] + Phosphate [cytosol]. Ethanesulfonate transport via ABC system (periplasm), encoded by (WP_088822378.1 and WP_088823536.1 and WP_088823537.1) or (WP_088822685.1 and WP_088822686.1 and WP_088823070.1) or (WP_088822897.1 and WP_088823536.1 and WP_088823537.1) or (WP_088823536.1 and WP_088823537.1 and WP_088823539.1).
- Ethanol [periplasm] ⇌ Ethanol [cytosol]. Ethanol reversible transport via diffusion (periplasm), spontaneous (no gene).
- GTP [cytosol] + H2O [cytosol] + Fe2+ [periplasm] → Fe2+ [cytosol] + GDP [cytosol] + H+ [cytosol] + Phosphate [cytosol]. Iron (II) transport via ABC system (GTP) (periplasm), encoded by WP_088822710.1.
- GTP [cytosol] + H2O [cytosol] + Fe3+ [periplasm] → Fe3+ [cytosol] + GDP [cytosol] + H+ [cytosol] + Phosphate [cytosol]. Iron (III) transport via ABC system (GTP) (periplasm), encoded by WP_088822710.1.
- Enterochelin [cytosol] + H+ [periplasm] → H+ [cytosol] + Enterochelin [periplasm]. Enterochelin transport (secretion), encoded by WP_088823585.1.
- Fumarate [periplasm] + 2 H+ [periplasm] → Fumarate [cytosol] + 2 H+ [cytosol]. Fumarate transport via proton symport (2 H) (periplasm), encoded by WP_088822655.1.
- ATP [cytosol] + H2O [cytosol] + Sn-Glycero-3-phosphoethanolamine [periplasm] → ADP [cytosol] + Sn-Glycero-3-phosphoethanolamine [cytosol] + H+ [cytosol] + Phosphate [cytosol]. Sn-glycerol-3-phosphoethanolamine transport via ABC system (periplasm), no gene assigned.
- ATP [cytosol] + H2O [cytosol] + Glycerophosphoglycerol [periplasm] → ADP [cytosol] + Glycerophosphoglycerol [cytosol] + H+ [cytosol] + Phosphate [cytosol]. Sn-glycerol-3-phosphoglycerol transport via ABC system (periplasm), no gene assigned.
- D-Gluconate [periplasm] + H+ [periplasm] ⇌ D-Gluconate [cytosol] + H+ [cytosol]. D-gluconate transport via proton symport, reversible (periplasm), encoded by WP_088823060.1.
- D-Glucose [periplasm] + H+ [periplasm] → D-Glucose [cytosol] + H+ [cytosol]. D-glucose transport in via proton symport (periplasm), encoded by WP_088822499.1.
- D-Glucuronate [periplasm] + H+ [periplasm] ⇌ D-Glucuronate [cytosol] + H+ [cytosol]. D-glucuronate transport via proton symport, reversible (periplasm), no gene assigned.
- ATP [cytosol] + H2O [cytosol] + L-Glutamate [periplasm] → ADP [cytosol] + L-Glutamate [cytosol] + H+ [cytosol] + Phosphate [cytosol]. L-glutamate transport via ABC system (periplasm) (EC 3.6.3.21), encoded by (WP_088822472.1 and WP_088822473.1 and WP_088822475.1 and WP_088822477.1) or (WP_088822472.1 and WP_088822473.1 and WP_088822477.1 and WP_088823261.1).
- L-Glutamate [periplasm] + H+ [periplasm] ⇌ L-Glutamate [cytosol] + H+ [cytosol]. L-glutamate transport via proton symport, reversible (periplasm), encoded by WP_088824272.1.
- Glycine betaine [periplasm] + H+ [periplasm] → Glycine betaine [cytosol] + H+ [cytosol]. Glycine betaine transport via proton symport (periplasm), encoded by WP_088822545.1.
- ATP [cytosol] + H2O [cytosol] + Glycerol 3-phosphate [periplasm] → ADP [cytosol] + Glycerol 3-phosphate [cytosol] + H+ [cytosol] + Phosphate [cytosol]. Sn-Glycerol 3-phosphate transport via ABC system (periplasm) (EC 3.6.3.20), no gene assigned.
- Glycerol [cytosol] ⇌ Glycerol [periplasm]. Glycerol transport via channel (periplasm), spontaneous (no gene).
- Glycine [periplasm] + H+ [periplasm] → Glycine [cytosol] + H+ [cytosol]. Glycine transport in via proton symport (periplasm), encoded by WP_088822915.1.
- Guanine [periplasm] + H+ [periplasm] → Guanine [cytosol] + H+ [cytosol]. Guanine transport in via proton symport (periplasm), encoded by WP_088822252.1.
- H2O [periplasm] ⇌ H2O [cytosol]. H2O transport via diffusion (periplasm), spontaneous (no gene).
- H+ [periplasm] + Hexanoate (n-C6:0) [periplasm] ⇌ H+ [cytosol] + Hexanoate (n-C6:0) [cytosol]. Hexanoate transport via proton symport, reversible (periplasm), no gene assigned.
- H+ [periplasm] + L-Histidine [periplasm] ⇌ H+ [cytosol] + L-Histidine [cytosol]. L-histidine reversible transport via proton symport (periplasm), encoded by WP_088822204.1.
- H+ [periplasm] + Hypoxanthine [periplasm] → H+ [cytosol] + Hypoxanthine [cytosol]. Hypoxanthine transport in via proton symport (periplasm), no gene assigned.
- H+ [periplasm] + Isocitrate [periplasm] ⇌ H+ [cytosol] + Isocitrate [cytosol]. ICITt kt, encoded by WP_088822901.1.
- H+ [periplasm] + L-Isoleucine [periplasm] ⇌ H+ [cytosol] + L-Isoleucine [cytosol]. L-isoleucine reversible transport via proton symport (periplasm), encoded by WP_088822691.1.
- ATP [cytosol] + H2O [cytosol] + Isethionic acid [periplasm] → ADP [cytosol] + H+ [cytosol] + Isethionic acid [cytosol] + Phosphate [cytosol]. Isethionate transport via ABC system (periplasm), encoded by (WP_088822378.1 and WP_088823536.1 and WP_088823537.1) or (WP_088822684.1 and WP_088822685.1 and WP_088822686.1) or (WP_088822685.1 and WP_088822686.1 and WP_088823070.1) or (WP_088822897.1 and WP_088823536.1 and WP_088823537.1) or (WP_088823536.1 and WP_088823537.1 and WP_088823539.1).
- ATP [cytosol] + H2O [cytosol] + KDO(2)-lipid IV(A) [cytosol] → ADP [cytosol] + H+ [cytosol] + Phosphate [cytosol] + KDO(2)-lipid IV(A) [periplasm]. KDO(2)-lipid IV A transport via ABC system (periplasm), encoded by WP_088822423.1 or WP_088822621.1.
- L-alanine-L-glutamate [periplasm] + H+ [periplasm] → L-alanine-L-glutamate [cytosol] + H+ [cytosol]. L-alanyl-L-glutamate transport in via proton symport (periplasm), no gene assigned.
- H+ [periplasm] + L-Leucine [periplasm] ⇌ H+ [cytosol] + L-Leucine [cytosol]. L-leucine reversible transport via proton symport (periplasm), encoded by WP_088822691.1.
- 2 H+ [periplasm] + D-Malate [periplasm] → 2 H+ [cytosol] + D-Malate [cytosol]. D-Malate transport via proton symport (2 H) (periplasm), encoded by WP_088822655.1.
- 2 H+ [periplasm] + L-Malate [periplasm] → 2 H+ [cytosol] + L-Malate [cytosol]. Malate transport via proton symport (2 H) (periplasm), encoded by WP_088822655.1.
- Melibiose [cytosol] + H+ [periplasm] → H+ [cytosol] + Melibiose [periplasm]. Melibiose transport in via antiport (periplasm), encoded by WP_088822203.1.
- Methanol [periplasm] ⇌ Methanol [cytosol]. Methanol reversible transport via diffusion (periplasm), spontaneous (no gene).
- H+ [periplasm] + S-Methyl-L-methionine [periplasm] → H+ [cytosol] + S-Methyl-L-methionine [cytosol]. S-methylmethionine permease (periplasm), encoded by WP_088823342.1.
- ATP [cytosol] + H2O [cytosol] + Methanesulfonate [periplasm] → ADP [cytosol] + H+ [cytosol] + Methanesulfonate [cytosol] + Phosphate [cytosol]. Methanesulfonate transport via ABC system (periplasm), encoded by (WP_088822378.1 and WP_088823536.1 and WP_088823537.1) or (WP_088822685.1 and WP_088822686.1 and WP_088823070.1) or (WP_088822897.1 and WP_088823536.1 and WP_088823537.1) or (WP_088823536.1 and WP_088823537.1 and WP_088823539.1).
- 2 H+ [periplasm] + Oxaloacetate [periplasm] → 2 H+ [cytosol] + Oxaloacetate [cytosol]. Oxaloacetate transport via proton symport 2 H  periplasm, encoded by WP_088822655.1 or WP_088823514.1.
- 2 H+ [periplasm] + Orotate [periplasm] → 2 H+ [cytosol] + Orotate [cytosol]. Orotate transport via proton symport (2 H) (periplasm), encoded by WP_088822655.1.
- Formate [cytosol] + Oxalate [periplasm] ⇌ Oxalate [cytosol] + Formate [periplasm]. Oxalate:Formate antiporter (periplasm), no gene assigned.
- ATP [cytosol] + H2O [cytosol] + 1,2-didodecanoyl-sn-glycerol 3-phosphate [cytosol] → ADP [cytosol] + H+ [cytosol] + Phosphate [cytosol] + 1,2-didodecanoyl-sn-glycerol 3-phosphate [periplasm]. Phosphatidate transport via ABC system (n-C12:0, periplasm), encoded by WP_088822423.1 or WP_088822621.1.
- ATP [cytosol] + H2O [cytosol] + 1,2-ditetradecanoyl-sn-glycerol 3-phosphate [cytosol] → ADP [cytosol] + H+ [cytosol] + Phosphate [cytosol] + 1,2-ditetradecanoyl-sn-glycerol 3-phosphate [periplasm]. Phosphatidate transport via ABC system (n-C14:0, periplasm), encoded by WP_088822423.1 or WP_088822621.1.
- ATP [cytosol] + H2O [cytosol] + 1,2-ditetradec-7-enoyl-sn-glycerol 3-phosphate [cytosol] → ADP [cytosol] + H+ [cytosol] + Phosphate [cytosol] + 1,2-ditetradec-7-enoyl-sn-glycerol 3-phosphate [periplasm]. Phosphatidate transport via ABC system (n-C14:1, periplasm), encoded by WP_088822423.1 or WP_088822621.1.
- ATP [cytosol] + H2O [cytosol] + 1,2-dihexadecanoyl-sn-glycerol 3-phosphate [cytosol] → ADP [cytosol] + H+ [cytosol] + Phosphate [cytosol] + 1,2-dihexadecanoyl-sn-glycerol 3-phosphate [periplasm]. Phosphatidate transport via ABC system (n-C16:0, periplasm), encoded by WP_088822423.1 or WP_088822621.1.
- ATP [cytosol] + H2O [cytosol] + 1,2-dihexadec-9-enoyl-sn-glycerol 3-phosphate [cytosol] → ADP [cytosol] + H+ [cytosol] + Phosphate [cytosol] + 1,2-dihexadec-9-enoyl-sn-glycerol 3-phosphate [periplasm]. Phosphatidate transport via ABC system (n-C16:1, periplasm), encoded by WP_088822423.1 or WP_088822621.1.
- ATP [cytosol] + H2O [cytosol] + 1,2-dioctadecanoyl-sn-glycerol 3-phosphate [cytosol] → ADP [cytosol] + H+ [cytosol] + Phosphate [cytosol] + 1,2-dioctadecanoyl-sn-glycerol 3-phosphate [periplasm]. Phosphatidate transport via ABC system (n-C18:0, periplasm), encoded by WP_088822423.1 or WP_088822621.1.
- ATP [cytosol] + H2O [cytosol] + 1,2-dioctadec-11-enoyl-sn-glycerol 3-phosphate [cytosol] → ADP [cytosol] + H+ [cytosol] + Phosphate [cytosol] + 1,2-dioctadec-11-enoyl-sn-glycerol 3-phosphate [periplasm]. Phosphatidate transport via ABC system (n-C18:1, periplasm), encoded by WP_088822423.1 or WP_088822621.1.
- H+ [periplasm] + Phenylacetaldehyde [periplasm] ⇌ H+ [cytosol] + Phenylacetaldehyde [cytosol]. Phenylacetaldehyde reversible transport via proton symport (periplasm), no gene assigned.
- ATP [cytosol] + H2O [cytosol] + Phosphatidylethanolamine (didodecanoyl, n-C12:0) [cytosol] → ADP [cytosol] + H+ [cytosol] + Phosphate [cytosol] + Phosphatidylethanolamine (didodecanoyl, n-C12:0) [periplasm]. Phosphatidylethanolamine transport via ABC system (n-C12:0, periplasm), encoded by WP_088822423.1 or WP_088822621.1.
- ATP [cytosol] + H2O [cytosol] + Phosphatidylethanolamine (ditetradecanoyl, n-C14:0) [cytosol] → ADP [cytosol] + H+ [cytosol] + Phosphate [cytosol] + Phosphatidylethanolamine (ditetradecanoyl, n-C14:0) [periplasm]. Phosphatidylethanolamine transport via ABC system (n-C14:0, periplasm), encoded by WP_088822423.1 or WP_088822621.1.
- ATP [cytosol] + H2O [cytosol] + Phosphatidylethanolamine (ditetradec-7-enoyl, n-C14:1) [cytosol] → ADP [cytosol] + H+ [cytosol] + Phosphate [cytosol] + Phosphatidylethanolamine (ditetradec-7-enoyl, n-C14:1) [periplasm]. Phosphatidylethanolamine transport via ABC system (n-C14:1, periplasm), encoded by WP_088822423.1 or WP_088822621.1.
- ATP [cytosol] + H2O [cytosol] + Phosphatidylethanolamine (dihexadecanoyl, n-C16:0) [cytosol] → ADP [cytosol] + H+ [cytosol] + Phosphate [cytosol] + Phosphatidylethanolamine (dihexadecanoyl, n-C16:0) [periplasm]. Phosphatidylethanolamine transport via ABC system (n-C16:0, periplasm), encoded by WP_088822423.1 or WP_088822621.1.
- ATP [cytosol] + H2O [cytosol] + Phosphatidylethanolamine (dihexadec-9enoyl, n-C16:1) [cytosol] → ADP [cytosol] + H+ [cytosol] + Phosphate [cytosol] + Phosphatidylethanolamine (dihexadec-9enoyl, n-C16:1) [periplasm]. Phosphatidylethanolamine transport via ABC system (n-C16:1, periplasm), encoded by WP_088822423.1 or WP_088822621.1.
- ATP [cytosol] + H2O [cytosol] + Phosphatidylethanolamine (dioctadecanoyl, n-C18:0) [cytosol] → ADP [cytosol] + H+ [cytosol] + Phosphate [cytosol] + Phosphatidylethanolamine (dioctadecanoyl, n-C18:0) [periplasm]. Phosphatidylethanolamine transport via ABC system (n-C18:0, periplasm), encoded by WP_088822423.1 or WP_088822621.1.
- ATP [cytosol] + H2O [cytosol] + Phosphatidylethanolamine (dioctadec-11-enoyl, n-C18:1) [cytosol] → ADP [cytosol] + H+ [cytosol] + Phosphate [cytosol] + Phosphatidylethanolamine (dioctadec-11-enoyl, n-C18:1) [periplasm]. Phosphatidylethanolamine transport via ABC system (n-C18:1, periplasm), encoded by WP_088822423.1 or WP_088822621.1.
- ATP [cytosol] + H2O [cytosol] + Phosphatidylglycerol (didodecanoyl, n-C12:0) [cytosol] → ADP [cytosol] + H+ [cytosol] + Phosphate [cytosol] + Phosphatidylglycerol (didodecanoyl, n-C12:0) [periplasm]. Phosphatidylglycerol transport via ABC system (n-C12:0, periplasm), encoded by WP_088822423.1 or WP_088822621.1.
- ATP [cytosol] + H2O [cytosol] + Phosphatidylglycerol (ditetradecanoyl, n-C14:0) [cytosol] → ADP [cytosol] + H+ [cytosol] + Phosphate [cytosol] + Phosphatidylglycerol (ditetradecanoyl, n-C14:0) [periplasm]. Phosphatidylglycerol transport via ABC system (n-C14:0, periplasm), encoded by WP_088822423.1 or WP_088822621.1.
- ATP [cytosol] + H2O [cytosol] + Phosphatidylglycerol (ditetradec-7-enoyl, n-C14:1) [cytosol] → ADP [cytosol] + H+ [cytosol] + Phosphate [cytosol] + Phosphatidylglycerol (ditetradec-7-enoyl, n-C14:1) [periplasm]. Phosphatidylglycerol transport via ABC system (n-C14:1, periplasm), encoded by WP_088822423.1 or WP_088822621.1.
- ATP [cytosol] + H2O [cytosol] + Phosphatidylglycerol (dihexadecanoyl, n-C16:0) [cytosol] → ADP [cytosol] + H+ [cytosol] + Phosphate [cytosol] + Phosphatidylglycerol (dihexadecanoyl, n-C16:0) [periplasm]. Phosphatidylglycerol transport via ABC system (n-C16:0, periplasm), encoded by WP_088822423.1 or WP_088822621.1.
- ATP [cytosol] + H2O [cytosol] + Phosphatidylglycerol (dihexadec-9-enoyl, n-C16:1) [cytosol] → ADP [cytosol] + H+ [cytosol] + Phosphate [cytosol] + Phosphatidylglycerol (dihexadec-9-enoyl, n-C16:1) [periplasm]. Phosphatidylglycerol transport via ABC system (n-C16:1, periplasm), encoded by WP_088822423.1 or WP_088822621.1.
- ATP [cytosol] + H2O [cytosol] + Phosphatidylglycerol (dioctadecanoyl, n-C18:0) [cytosol] → ADP [cytosol] + H+ [cytosol] + Phosphate [cytosol] + Phosphatidylglycerol (dioctadecanoyl, n-C18:0) [periplasm]. Phosphatidylglycerol transport via ABC system (n-C18:0, periplasm), encoded by WP_088822423.1 or WP_088822621.1.
- ATP [cytosol] + H2O [cytosol] + Phosphatidylglycerol (dioctadec-11-enoyl, n-C18:1) [cytosol] → ADP [cytosol] + H+ [cytosol] + Phosphate [cytosol] + Phosphatidylglycerol (dioctadec-11-enoyl, n-C18:1) [periplasm]. Phosphatidylglycerol transport via ABC system (n-C18:1, periplasm), encoded by WP_088822423.1 or WP_088822621.1.
- ATP [cytosol] + H2O [cytosol] + Phosphatidylglycerophosphate (didodecanoyl, n-C12:0) [cytosol] → ADP [cytosol] + H+ [cytosol] + Phosphate [cytosol] + Phosphatidylglycerophosphate (didodecanoyl, n-C12:0) [periplasm]. Phosphatidylglycerophosphate transport via ABC system (n-C12:0, periplasm), encoded by WP_088822423.1 or WP_088822621.1.
- ATP [cytosol] + H2O [cytosol] + Phosphatidylglycerophosphate (ditetradecanoyl, n-C14:0) [cytosol] → ADP [cytosol] + H+ [cytosol] + Phosphate [cytosol] + Phosphatidylglycerophosphate (ditetradecanoyl, n-C14:0) [periplasm]. Phosphatidylglycerophosphate transport via ABC system (n-C14:0, periplasm), encoded by WP_088822423.1 or WP_088822621.1.
- ATP [cytosol] + H2O [cytosol] + Phosphatidylglycerophosphate (ditetradec-7-enoyl, n-C14:1) [cytosol] → ADP [cytosol] + H+ [cytosol] + Phosphate [cytosol] + Phosphatidylglycerophosphate (ditetradec-7-enoyl, n-C14:1) [periplasm]. Phosphatidylglycerophosphate transport via ABC system (n-C14:1, periplasm), encoded by WP_088822423.1 or WP_088822621.1.
- ATP [cytosol] + H2O [cytosol] + Phosphatidylglycerophosphate (dihexadecanoyl, n-C16:0) [cytosol] → ADP [cytosol] + H+ [cytosol] + Phosphate [cytosol] + Phosphatidylglycerophosphate (dihexadecanoyl, n-C16:0) [periplasm]. Phosphatidylglycerophosphate transport via ABC system (n-C16:0, periplasm), encoded by WP_088822423.1 or WP_088822621.1.
- ATP [cytosol] + H2O [cytosol] + Phosphatidylglycerophosphate (dihexadec-9-enoyl, n-C16:1) [cytosol] → ADP [cytosol] + H+ [cytosol] + Phosphate [cytosol] + Phosphatidylglycerophosphate (dihexadec-9-enoyl, n-C16:1) [periplasm]. Phosphatidylglycerophosphate transport via ABC system (n-C16:1, periplasm), encoded by WP_088822423.1 or WP_088822621.1.
- ATP [cytosol] + H2O [cytosol] + Phosphatidylglycerophosphate (dioctadecanoyl, n-C18:0) [cytosol] → ADP [cytosol] + H+ [cytosol] + Phosphate [cytosol] + Phosphatidylglycerophosphate (dioctadecanoyl, n-C18:0) [periplasm]. Phosphatidylglycerophosphate transport via ABC system (n-C18:0, periplasm), encoded by WP_088822423.1 or WP_088822621.1.
- ATP [cytosol] + H2O [cytosol] + Phosphatidylglycerophosphate (dioctadec-11-enoyl, n-C18:1) [cytosol] → ADP [cytosol] + H+ [cytosol] + Phosphate [cytosol] + Phosphatidylglycerophosphate (dioctadec-11-enoyl, n-C18:1) [periplasm]. Phosphatidylglycerophosphate transport via ABC system (n-C18:1, periplasm), encoded by WP_088822423.1 or WP_088822621.1.
- H+ [periplasm] + L-Phenylalanine [periplasm] ⇌ H+ [cytosol] + L-Phenylalanine [cytosol]. L-phenylalanine reversible transport via proton symport (periplasm), encoded by WP_088822204.1 or WP_088824168.1.
- Sodium [periplasm] + Propionate (n-C3:0) [periplasm] → Sodium [cytosol] + Propionate (n-C3:0) [cytosol]. Na+/Propionate symporter (periplasm), no gene assigned.
- ATP [cytosol] + H2O [cytosol] + L-Prolinylglycine [periplasm] → ADP [cytosol] + H+ [cytosol] + Phosphate [cytosol] + L-Prolinylglycine [cytosol]. L-Prolinylglycine (Pro-Gly) transport via ABC system (periplasm), no gene assigned.
- H+ [periplasm] + L-Proline [periplasm] ⇌ H+ [cytosol] + L-Proline [cytosol]. L-proline reversible transport via proton symport (periplasm), encoded by WP_088822545.1 or WP_088823743.1.
- H+ [periplasm] + Putrescine [periplasm] → H+ [cytosol] + Putrescine [cytosol]. Putrescine transport in via proton symport, encoded by WP_088822226.1.
- ATP [cytosol] + H2O [cytosol] + Salmochelin-S4 [cytosol] → ADP [cytosol] + H+ [cytosol] + Phosphate [cytosol] + Salmochelin-S4 [periplasm]. Salmochelin S4 transport via ABC system periplasm, no gene assigned.
- H+ [periplasm] + L-Serine [periplasm] ⇌ H+ [cytosol] + L-Serine [cytosol]. L-serine reversible transport via proton symport (periplasm), no gene assigned.
- Sodium [periplasm] + L-Serine [periplasm] → Sodium [cytosol] + L-Serine [cytosol]. L-serine via sodium symport (periplasm), encoded by WP_088822702.1.
- ATP [cytosol] + H2O [cytosol] + Sulfite [periplasm] → ADP [cytosol] + H+ [cytosol] + Phosphate [cytosol] + Sulfite [cytosol]. Sulfite transport via ABC system (periplasm), encoded by WP_088822760.1 and WP_088822762.1 and WP_088822763.1 and WP_088822764.1.
- Phosphoenolpyruvate [cytosol] + Sucrose [periplasm] → Pyruvate [cytosol] + Sucrose 6-phosphate [cytosol]. Sucrose transport via PEP:Pyr  (periplasm), encoded by WP_088823860.1.
- ATP [cytosol] + H2O [cytosol] + Sulfoacetate [periplasm] → ADP [cytosol] + H+ [cytosol] + Phosphate [cytosol] + Sulfoacetate [cytosol]. Sulfoacetate transport via ABC system (periplasm), encoded by (WP_088822378.1 and WP_088823536.1 and WP_088823537.1) or (WP_088822897.1 and WP_088823536.1 and WP_088823537.1) or (WP_088823536.1 and WP_088823537.1 and WP_088823539.1).
- ATP [cytosol] + H2O [cytosol] + Taurine [periplasm] → ADP [cytosol] + H+ [cytosol] + Phosphate [cytosol] + Taurine [cytosol]. Taurine transport via ABC system (periplasm) (EC 3.6.3.36), encoded by (WP_088822684.1 and WP_088822685.1 and WP_088822686.1) or (WP_088822685.1 and WP_088822686.1 and WP_088823070.1) or (WP_088822897.1 and WP_088823536.1 and WP_088823537.1).
- H+ [periplasm] + L-Tryptophan [periplasm] ⇌ H+ [cytosol] + L-Tryptophan [cytosol]. L-tryptophan reversible transport via proton symport (periplasm), encoded by WP_088822204.1.
- H+ [periplasm] + L-Tyrosine [periplasm] ⇌ H+ [cytosol] + L-Tyrosine [cytosol]. L-tyrosine reversible transport via proton symport (periplasm), encoded by WP_088822204.1 or WP_088824168.1.
- H+ [periplasm] + 4-Hydroxybenzoate [periplasm] ⇌ 4-Hydroxybenzoate [cytosol] + H+ [cytosol]. UHBZ1t LPAREN pp RPAREN, no gene assigned.
- H+ [periplasm] + L-Valine [periplasm] ⇌ H+ [cytosol] + L-Valine [cytosol]. L-valine reversible transport via proton symport (periplasm), encoded by WP_088822691.1.
- H+ [periplasm] + Xanthine [periplasm] → H+ [cytosol] + Xanthine [cytosol]. Xanthine transport in via proton symport (periplasm), encoded by WP_088822252.1.
- Xanthine [periplasm] ⇌ Xanthine [cytosol]. Xanthine reversible transport (periplasm), no gene assigned.
- L-Arabinose [periplasm] + H+ [periplasm] ⇌ L-Arabinose [cytosol] + H+ [cytosol]. L-arabinose transport via proton symport (periplasm), encoded by WP_088822499.1.
- L-Arabinose [cytosol] + H+ [periplasm] → H+ [cytosol] + L-Arabinose [periplasm]. L-arabinose transport via proton antiport (periplasm), encoded by WP_088822203.1.
- Ornithine [cytosol] + L-Arginine [periplasm] ⇌ L-Arginine [cytosol] + Ornithine [periplasm]. Arginine/ornithine antiporter (periplasm), encoded by WP_088824271.1.
- L-Arginine [cytosol] + H+ [periplasm] → H+ [cytosol] + L-Arginine [periplasm]. L-arginine transport out via proton antiport (cytoplasm to periplasm), encoded by WP_088823661.1.
- H+ [periplasm] + Arsenate [periplasm] ⇌ Arsenate [cytosol] + H+ [cytosol]. Arsenate reversible transport via symport (periplasm), no gene assigned.
- Arsenate [cytosol] + Sodium [periplasm] → Sodium [cytosol] + Arsenate [periplasm]. Arsenate transporter via sodium antiport (periplasm), encoded by WP_088824183.1.
- D-Carnitine [periplasm] + H+ [periplasm] ⇌ D-Carnitine [cytosol] + H+ [cytosol]. D-carnitine outward transport (H+ antiport), encoded by WP_088822545.1.
- D-Carnitine [cytosol] + L-Carnitine [periplasm] → L-Carnitine [cytosol] + D-Carnitine [periplasm]. L-carnitine/D-carnitine antiporter (periplasm), no gene assigned.
- H+ [periplasm] + D Arabinose [periplasm] → H+ [cytosol] + D Arabinose [cytosol]. D-arabinose transport via proton symport (periplasm), encoded by WP_088822499.1.
- H+ [periplasm] + D Arabinose [cytosol] → H+ [cytosol] + D Arabinose [periplasm]. D-arabinose transport via proton antiport (periplasm), encoded by WP_088822203.1.
- H+ [cytosol] + Indole [cytosol] → H+ [periplasm] + Indole [periplasm]. Indole transport via proton symport, irreversible (periplasm), encoded by WP_088822216.1 or (WP_088822215.1 and WP_088822216.1).
- H+ [periplasm] + Indole [periplasm] ⇌ H+ [cytosol] + Indole [cytosol]. Indole transport via proton symport, reversible (periplasm), no gene assigned.
- Lactose [cytosol] + H+ [periplasm] → H+ [cytosol] + Lactose [periplasm]. Lactose transport via proton aniport (periplasm), encoded by WP_088822203.1.
- H+ [periplasm] + Lactose [periplasm] ⇌ H+ [cytosol] + Lactose [cytosol]. Lactose transport via proton symport (periplasm), no gene assigned.
- H+ [periplasm] + L-Lysine [periplasm] → H+ [cytosol] + L-Lysine [cytosol]. L-lysine transport in via proton symport (periplasm), encoded by WP_088822250.1.
- L-Lysine [cytosol] + H+ [periplasm] → H+ [cytosol] + L-Lysine [periplasm]. L-lysine transport out via proton antiport (cytoplasm to periplasm), encoded by WP_088823661.1.
- 2 H+ [periplasm] + Succinate [periplasm] → 2 H+ [cytosol] + Succinate [cytosol]. Succinate transport via proton symport (2 H) (periplasm), encoded by WP_088822655.1.
- Succinate [cytosol] + H+ [periplasm] → H+ [cytosol] + Succinate [periplasm]. Succinate transport out via proton antiport (periplasm), no gene assigned.
- L-Threonine [cytosol] + H+ [periplasm] → H+ [cytosol] + L-Threonine [periplasm]. L-threonine efflux transport via proton antiport (periplasm), encoded by WP_088822115.1 or WP_088823514.1.
- Sodium [periplasm] + L-Threonine [periplasm] → Sodium [cytosol] + L-Threonine [cytosol]. L-threonine  via sodium symport (periplasm), encoded by WP_088822702.1.